L-tyrosine biosynthesis in Desulfofarcimen acetoxidans DSM 771

Class: Amino-acid biosynthesis. Proteins placed by automatic annotation (unreviewed entries).

Sub-pathway: (4-hydroxyphenyl)pyruvate from prephenate (NAD(+) route)
Step 1 of 1: prephenate dehydrogenase (EC 1.3.1.12). Genes: Dtox_1009 (C8W3C8)
  prephenate + NAD(+) = 3-(4-hydroxyphenyl)pyruvate + CO2 + NADH [RHEA:13869]
